Organism: Homo sapiens
Evidence: text mining, prediction, high-throughput screens or automatic expansion of pathway diagrams; not curated as such by hand

Text-mined or predicted regulation:
1. Transcription factors without a cited paper, each regulates transcription of [this gene product]: CEBPA [HOCOMOCO, JASPAR, PAZAR, DoRothEA confidence C]; CTCF, EGR1, ETS1, HNF4A, MITF, TFAP2C [PAZAR, DoRothEA confidence D]; E2F1 [ARACNe-GTEx, ENCODE-proximal, PAZAR, DoRothEA confidence D]; E2F4 [ARACNe-GTEx, PAZAR, DoRothEA confidence D]; FOS [HOCOMOCO, PAZAR, DoRothEA confidence C]; HBP1 [ARACNe-GTEx, ReMap, DoRothEA confidence C]; MYC [ENCODE-proximal]; SOX9, TFDP1, USF1, USF2 [ReMap, DoRothEA confidence D]

Target: CLN6
Identifier: Q9NWW5
Protein name: Ceroid-lipofuscinosis neuronal protein 6